Tyrosine, Tryptophan, and Phenylalanine Metabolism in Catenovulum maritimum Q1
Subsystem of EMBL GEMs Catenovulum maritimum Q1, a genome-scale metabolic model of Catenovulum maritimum Q1. It holds 19 reactions and 23 genes.
The model file names no subsystems; reactions are grouped by the subsystem or pathway that their identifiers have in BiGG, VMH, KEGG or MetaCyc, so a group may be only a fragment of its pathway.

1. 3-deoxy-D-arabino-heptulosonate 7-phosphate synthetase (DDPA), EC 2.5.1.54
   D-Erythrose 4-phosphate + H2O + Phosphoenolpyruvate => 2-Dehydro-3-deoxy-D-arabino-heptonate 7-phosphate + Phosphate  (cytosol)
   Genes: WP_048694622.1 or WP_048695546.1

2. 3-dehydroquinate synthase (DHQS), EC 4.2.3.4
   2-Dehydro-3-deoxy-D-arabino-heptonate 7-phosphate => 3-Dehydroquinate + Phosphate  (cytosol)
   Genes: WP_048690637.1 or WP_048695898.1

3. 3-dehydroquinate dehydratase, irreversible (DHQTi), EC 4.2.1.10
   3-Dehydroquinate => 3-Dehydroshikimate + H2O  (cytosol)
   Genes: WP_048695602.1

4. Shikimate dehydrogenase (SHK3Dr), EC 1.1.1.282
   3-Dehydroshikimate + H+ + Nicotinamide adenine dinucleotide phosphate - reduced <=> Nicotinamide adenine dinucleotide phosphate + Shikimate  (cytosol)
   Genes: WP_048690916.1

5. Shikimate kinase (SHKK), EC 2.7.1.71
   ATP + Shikimate => ADP + H+ + Shikimate 5-phosphate  (cytosol)
   Genes: WP_048690639.1

6. 3-phosphoshikimate 1-carboxyvinyltransferase (PSCVT), EC 2.5.1.19
   Phosphoenolpyruvate + Shikimate 5-phosphate <=> 5-O-(1-Carboxyvinyl)-3-phosphoshikimate + Phosphate  (cytosol)
   Genes: WP_048688493.1

7. Chorismate synthase (CHORS), EC 4.2.3.5
   5-O-(1-Carboxyvinyl)-3-phosphoshikimate => Chorismate + Phosphate  (cytosol)
   Genes: WP_048692289.1

8. Anthranilate synthase (ANS), EC 4.1.3.27
   Chorismate + L-Glutamine => Anthranilate + L-Glutamate + H+ + Pyruvate  (cytosol)
   Genes: WP_048690327.1 or (WP_048691935.1 and WP_078061876.1)

9. Anthranilate phosphoribosyltransferase (ANPRT), EC 2.4.2.18
   Anthranilate + 5-Phospho-alpha-D-ribose 1-diphosphate => Diphosphate + N-(5-Phospho-D-ribosyl)anthranilate  (cytosol)
   Genes: WP_048690327.1 or WP_048694342.1 or WP_078061876.1

10. Phosphoribosylanthranilate isomerase (irreversible) (PRAIi), EC 5.3.1.24
   N-(5-Phospho-D-ribosyl)anthranilate => 1-(2-Carboxyphenylamino)-1-deoxy-D-ribulose 5-phosphate  (cytosol)
   Genes: WP_048691931.1

11. Indole-3-glycerol-phosphate synthase (IGPS), EC 4.1.1.48
   1-(2-Carboxyphenylamino)-1-deoxy-D-ribulose 5-phosphate + H+ => C'-(3-Indolyl)-glycerol 3-phosphate + CO2 + H2O  (cytosol)
   Genes: WP_048691931.1

12. Tryptophan synthase (indoleglycerol phosphate) (TRPS1), EC 4.2.1.20
   C'-(3-Indolyl)-glycerol 3-phosphate + L-Serine => Glyceraldehyde 3-phosphate + H2O + L-Tryptophan  (cytosol)
   Genes: WP_048691929.1 and WP_048692199.1

13. Tryptophan synthase (indoleglycerol phosphate) (TRPS3), EC 4.2.1.20
   C'-(3-Indolyl)-glycerol 3-phosphate => Glyceraldehyde 3-phosphate + Indole  (cytosol)
   Genes: WP_048691929.1 and WP_048692199.1

14. Tryptophan synthase (indole) (TRPS2), EC 4.2.1.20
   Indole + L-Serine => H2O + L-Tryptophan  (cytosol)
   Genes: WP_048691929.1 and WP_048692199.1

15. Phenylalanine transaminase (PHETA1), EC 2.6.1.9
   2-Oxoglutarate + L-Phenylalanine <=> L-Glutamate + Phenylpyruvate  (cytosol)
   Genes: WP_048688338.1 or WP_048689909.1 or WP_048690836.1 or WP_048691137.1 or WP_048694234.1

16. Tyrosine transaminase (TYRTA), EC 2.6.1.1, 2.6.1.5, 2.6.1.57
   2-Oxoglutarate + L-Tyrosine <=> 3-(4-Hydroxyphenyl)pyruvate + L-Glutamate  (cytosol)
   Genes: WP_048688338.1 or WP_048689909.1 or WP_048691137.1 or WP_048694234.1

17. Chorismate mutase (CHORM), EC 5.4.99.5
   Chorismate => Prephenate  (cytosol)
   Genes: WP_048692677.1 or WP_048695548.1

18. Prephenate dehydrogenase (PPND), EC 1.3.1.12
   Nicotinamide adenine dinucleotide + Prephenate => 3-(4-Hydroxyphenyl)pyruvate + CO2 + Nicotinamide adenine dinucleotide - reduced  (cytosol)
   Genes: WP_048695548.1

19. Prephenate dehydratase (PPNDH), EC 4.2.1.91
   H+ + Prephenate => CO2 + H2O + Phenylpyruvate  (cytosol)
   Genes: WP_048692677.1

Genes: WP_048690327.1, WP_048694342.1, WP_078061876.1, WP_048691935.1, WP_048692677.1, WP_048695548.1, WP_048692289.1, WP_048694622.1, WP_048695546.1, WP_048690637.1, WP_048695898.1, WP_048695602.1, WP_048691931.1, WP_048688338.1, WP_048689909.1, WP_048690836.1, WP_048691137.1, WP_048694234.1, WP_048688493.1, WP_048690916.1, WP_048690639.1, WP_048691929.1, WP_048692199.1